Amino acids and related molecules in Methylocapsa palsarum NE2
Subsystem of EMBL GEMs Methylocapsa palsarum NE2, a genome-scale metabolic model of Methylocapsa palsarum NE2. It holds 5 reactions and 4 genes.
The model file names no subsystems; reactions are grouped by the subsystem or pathway that their identifiers have in BiGG, VMH, KEGG or MetaCyc, so a group may be only a fragment of its pathway.

1. Ornithine carbamoyltransferase, EC 2.1.3.3
   Carbamoyl phosphate + L Ornithine <-> L-Citrulline + H+ + Phosphate  (cytosol)
   Genes: WP_091679007.1

2. O succinylhomoserine lyase  methanethiol, EC 4.2.99.9
   O-Succinyl-L-homoserine + Methanethiol -> H+ + L-Methionine + Succinate  (cytosol)

3. Tryptophanase  L cysteine, EC 4.4.1.1, 4.4.1.28, 4.4.1.8
   L-Cysteine + H2O -> H+ + Hydrogen sulfide + Ammonium + Pyruvate  (cytosol)
   Genes: WP_091683201.1

4. Histidinol phosphate transaminase, EC 2.6.1.9
   L-Glutamate + 3-(Imidazol-4-yl)-2-oxopropyl phosphate -> 2-Oxoglutarate + H+ + L-Histidinol phosphate  (cytosol)
   Genes: WP_091682950.1

5. Ornithine transaminase, EC 2.6.1.13
   2-Oxoglutarate + L Ornithine -> L-Glutamate + L-Glutamate 5-semialdehyde  (cytosol)
   Genes: WP_091685865.1

Genes: WP_091682950.1, WP_091679007.1, WP_091685865.1, WP_091683201.1